EMBL GEMs Clostridium cellulolyticum H10 H10 ATCC 35319: Fatty acid synthesis
Organism: Clostridium cellulolyticum H10 H10 ATCC 35319
4 reactions and 2 genes.
The model file names no subsystems; reactions are grouped by the subsystem or pathway that their identifiers have in BiGG, VMH, KEGG or MetaCyc, so a group may be only a fragment of its pathway.

reaction | equation | compartment | EC | gene rule | PMID
Fatty acid biosynthesis (n-C20:0) | 3 H+ + Malonyl-[acyl-carrier protein] + 2 NADPH + Octadecanoyl-ACP (n-C18:0ACP) => Acyl carrier protein + CO2 + H2O + 2 NADP+ + Eicosanoyl-ACP (n-C20:0) | cytosol | - | - | -
B-ketoacyl synthetase (octadecanoate) | Acetyl-CoA + 23 H+ + 8 Malonyl-CoA + 16 NADPH => 8 CO2 + 9 CoA + 7 H2O + 16 NADP+ + Octadecanoate (n-C18:0) | cytosol | 2.3.1.41 | WP_015924231.1 and WP_015924235.1 | -
B-ketoacyl synthetase (n-C18:1) | Acetyl-CoA + 22 H+ + 8 Malonyl-CoA + 15 NADPH => 8 CO2 + 9 CoA + 7 H2O + 15 NADP+ + Octadecenoate (n-C18:1) | cytosol | - | WP_015924231.1 and WP_015924235.1 | -
B-ketoacyl synthetase (n-C16:1) | Acetyl-CoA + 19 H+ + 7 Malonyl-CoA + 13 NADPH => 7 CO2 + 8 CoA + 6 H2O + Hexadecenoate (n-C16:1) + 13 NADP+ | cytosol | - | WP_015924231.1 and WP_015924235.1 | -